A KEGG organism pathway
Organism: Halobellus limi (Prokaryotes > Archaea > Methanobacteriota > Halobellus)
Derived from the reference map by orthology, which does not show that the pathway is active here.

Genes
* DV707_12860: 8-oxoguanine DNA glycosylase [K03660; EC 3.2.2.-, 4.2.99.18]
* DV707_07260: endonuclease III [K10773; EC 3.2.2.-, 4.2.99.18]
* nth (DV707_11685): endonuclease III [K10773; EC 3.2.2.-, 4.2.99.18]
* DV707_08005: A/G-specific adenine glycosylase [K03575; EC 3.2.2.31]
* DV707_01440: DNA polymerase sliding clamp [K04802]
* fen (DV707_08125): flap endonuclease-1 [K04799; EC 3.1.-.-]
* DV707_06635: ATP-dependent DNA ligase [K10747; EC 6.5.1.1, 6.5.1.6, 6.5.1.7]
* DV707_04420: DNA-3-methyladenine glycosylase 2 family protein [K01247; EC 3.2.2.21]
* DV707_01760: uracil-DNA glycosylase [K21929; EC 3.2.2.27]
* DV707_06155: uracil-DNA glycosylase [K21929; EC 3.2.2.27]
* DV707_12395: uracil-DNA glycosylase [K21929; EC 3.2.2.27]
* DV707_14120: uracil-DNA glycosylase [K21929; EC 3.2.2.27]
* DV707_12415: deoxyribonuclease IV [K01151; EC 3.1.21.2]
* DV707_00630: recombinase RecJ [K07462; EC 3.1.-.-]
* DV707_01255: NAD-dependent DNA ligase LigA [K01972; EC 6.5.1.2]

The pathway described above: Base excision repair - Halobellus limi
KEGG pathway hlm03410
Class: Genetic Information Processing > Replication and repair
